# Biotin metabolism - Acinetobacter sp. BHS4
KEGG pathway acie00780
Organism: Acinetobacter sp. BHS4 (Prokaryotes > Bacteria > other Gammaproteobacteria > Acinetobacter)
The steps and any description are KEGG's general ones. This genome's genes are matched to them by orthology.
Class: Metabolism > Metabolism of cofactors and vitamins

[Pimeloyl-ACP biosynthesis, BioC-BioH pathway, malonyl-ACP => pimeloyl-ACP (module M00572, complete in this genome)]
Step 1: Malonyl-[acyl-carrier protein] => Malonyl-[acp] methyl ester. S-Adenosyl-L-methionine + Malonyl-[acyl-carrier protein] <=> S-Adenosyl-L-homocysteine + Malonyl-[acp] methyl ester (R09543, EC 2.1.1.197). Catalysed by malonyl-CoA O-methyltransferase: bioC (KIP84_14505).
Step 2: Malonyl-[acp] methyl ester => 3-Ketoglutaryl-[acp] methyl ester. Malonyl-[acp] methyl ester + Malonyl-[acyl-carrier protein] <=> 3-Ketoglutaryl-[acp] methyl ester + CO2 + Acyl-carrier protein (R10115, EC 2.3.1.179, 2.3.1.41). Catalysed by 3-oxoacyl-[acyl-carrier-protein] synthase I: KIP84_14240, KIP84_15960; 3-oxoacyl-[acyl-carrier-protein] synthase II: KIP84_15945.
Step 3: 3-Ketoglutaryl-[acp] methyl ester => 3-Hydroxyglutaryl-[acp] methyl ester. 3-Ketoglutaryl-[acp] methyl ester + NADPH + H+ <=> 3-Hydroxyglutaryl-[acp] methyl ester + NADP+ (R10116, EC 1.1.1.100). Catalysed by 3-oxoacyl-[acyl-carrier protein] reductase: KIP84_07070, KIP84_08100, KIP84_10430, fabG (KIP84_14455), KIP84_15950.
Step 4: 3-Hydroxyglutaryl-[acp] methyl ester => Enoylglutaryl-[acp] methyl ester. 3-Hydroxyglutaryl-[acp] methyl ester <=> Enoylglutaryl-[acp] methyl ester + H2O (R10117, EC 4.2.1.59). Catalysed by 3-hydroxyacyl-[acyl-carrier-protein] dehydratase: fabZ (KIP84_07530).
Step 5: Enoylglutaryl-[acp] methyl ester => Glutaryl-[acp] methyl ester. Enoylglutaryl-[acp] methyl ester + NADPH + H+ <=> Glutaryl-[acp] methyl ester + NADP+ (R10118, EC 1.3.1.10). Catalysed by enoyl-[acyl-carrier protein] reductase I: KIP84_15900.
Step 6: Glutaryl-[acp] methyl ester => 3-Ketopimeloyl-[acp] methyl ester. Glutaryl-[acp] methyl ester + Malonyl-[acyl-carrier protein] <=> 3-Ketopimeloyl-[acp] methyl ester + CO2 + Acyl-carrier protein (R10119, EC 2.3.1.179, 2.3.1.41). Catalysed by 3-oxoacyl-[acyl-carrier-protein] synthase I: KIP84_14240, KIP84_15960; 3-oxoacyl-[acyl-carrier-protein] synthase II: KIP84_15945.
Step 7: 3-Ketopimeloyl-[acp] methyl ester => 3-Hydroxypimeloyl-[acp] methyl ester. 3-Ketopimeloyl-[acp] methyl ester + NADPH + H+ <=> 3-Hydroxypimeloyl-[acp] methyl ester + NADP+ (R10120, EC 1.1.1.100). Catalysed by 3-oxoacyl-[acyl-carrier protein] reductase: KIP84_07070, KIP84_08100, KIP84_10430, fabG, KIP84_15950.
Step 8: 3-Hydroxypimeloyl-[acp] methyl ester => Enoylpimeloyl-[acp] methyl ester. 3-Hydroxypimeloyl-[acp] methyl ester <=> Enoylpimeloyl-[acp] methyl ester + H2O (R10121, EC 4.2.1.59). Catalysed by 3-hydroxyacyl-[acyl-carrier-protein] dehydratase: fabZ.
Step 9: Enoylpimeloyl-[acp] methyl ester => Pimeloyl-[acyl-carrier protein] methyl ester. Enoylpimeloyl-[acp] methyl ester + NADPH + H+ <=> Pimeloyl-[acyl-carrier protein] methyl ester + NADP+ (R10122, EC 1.3.1.10). Catalysed by enoyl-[acyl-carrier protein] reductase I: KIP84_15900.
Step 10: Pimeloyl-[acyl-carrier protein] methyl ester => Pimeloyl-[acyl-carrier protein]. Pimeloyl-[acyl-carrier protein] methyl ester + H2O <=> Pimeloyl-[acyl-carrier protein] + Methanol (R09725, EC 3.1.1.85). Catalysed by pimeloyl-[acyl-carrier protein] methyl ester esterase: KIP84_14520.

[Biotin biosynthesis, pimeloyl-ACP/CoA => biotin (module M00123, complete in this genome)]
Step 1: Pimeloyl-[acyl-carrier protein] => 8-Amino-7-oxononanoate. Pimeloyl-[acyl-carrier protein] + L-Alanine <=> 8-Amino-7-oxononanoate + Acyl-carrier protein + CO2 (R10124, EC 2.3.1.47). Catalysed by 8-amino-7-oxononanoate synthase: KIP84_14510.
Step 2: New starting compound: Pimeloyl-CoA => 8-Amino-7-oxononanoate. Pimeloyl-CoA + L-Alanine <=> 8-Amino-7-oxononanoate + CoA + CO2 (R03210, EC 2.3.1.47). Catalysed by 8-amino-7-oxononanoate synthase: KIP84_14510.
Step 3: 8-Amino-7-oxononanoate => 7,8-Diaminononanoate. S-Adenosyl-L-methionine + 8-Amino-7-oxononanoate <=> S-Adenosyl-4-methylthio-2-oxobutanoate + 7,8-Diaminononanoate (R03231, EC 2.6.1.62). Catalysed by adenosylmethionine---8-amino-7-oxononanoate aminotransferase: bioA (KIP84_14515).
Step 4: 7,8-Diaminononanoate => Dethiobiotin. ATP + 7,8-Diaminononanoate + CO2 <=> ADP + Orthophosphate + Dethiobiotin (R03182, EC 6.3.3.3). Catalysed by dethiobiotin synthetase: bioD (KIP84_14500).
Step 5: Dethiobiotin => Biotin. Dethiobiotin + Sulfur donor + 2 S-Adenosyl-L-methionine + 2 e- + 2 H+ <=> Biotin + 2 L-Methionine + 2 5'-Deoxyadenosine (R01078, EC 2.8.1.6). Catalysed by biotin synthase: bioB (KIP84_09905).

[Further reactions]
8-Amino-7-(carboxyamino)nonanoate => Dethiobiotin. 8-Amino-7-(carboxyamino)nonanoate + ATP <=> Dethiobiotin + ADP + Orthophosphate (R12934, EC 6.3.3.3). Catalysed by dethiobiotin synthetase: bioD.
Biotin => Biotinyl-5'-AMP. ATP + Biotin <=> Diphosphate + Biotinyl-5'-AMP (R01074, EC 6.3.4.15). Catalysed by BirA family transcriptional regulator, biotin operon repressor / biotin---[acetyl-CoA-carboxylase] ligase: KIP84_14570.
Biotinyl-5'-AMP => Holo-[carboxylase]. Biotinyl-5'-AMP + Apo-[carboxylase] <=> AMP + Holo-[carboxylase] (R05145, EC 6.3.4.15). Catalysed by BirA family transcriptional regulator, biotin operon repressor / biotin---[acetyl-CoA-carboxylase] ligase: KIP84_14570.

[Modules complete in this genome]
Biotin biosynthesis, pimeloyl-ACP/CoA => biotin (M00123)
Pimeloyl-ACP biosynthesis, BioC-BioH pathway, malonyl-ACP => pimeloyl-ACP (M00572)
